Cholesterol biosynthesis in Trichomalopsis sarcophagae

Class: Steroid biosynthesis. Proteins placed by automatic annotation (unreviewed entries).

Member: diphosphomevalonate decarboxylase (EC 4.1.1.33). Genes: TSAR_010630 (A0A232F494)
  (R)-5-diphosphomevalonate + ATP = isopentenyl diphosphate + ADP + CO2 + phosphate [RHEA:23732]
